Organism: Beta vulgaris subsp. vulgaris
Source: MapMan bin assignment (MapMan store resource 534)

Outer ring (11):
bv2_032380_ymuu, bv3_051110_dzke, bv3_064060_zoea, bv5_099170_tadr, bv5_104710_fsqr, bv6_146170_pafu, bv7_169670_rimr, bv8_190280_drdm, bv8_191730_apzg, bv9_223300_ymef, bv9_224940_dzsp

Inner ring (4):
bv3_059730_mzxk, bv6_139400_cupm, bv8_194540_xtuw, bv9_214570_iqws

Linker subcomplex (2):
bv3_061880_tcom, bv2_023910_zwxx

Transmembrane ring (2):
bv6_143870_ocme bv8_188730_hcdh

Basket (3):
bv8_189180_fing, bv9_220460_qxeh, bv8_201670_oaqg

Central subcomplex (6):
bv1_018300_oigy, bv3_051250_ujqt, bv6_134730_cgqq, bv6_151010_ihqd, bv7_163820_rrim, bv9_221830_jnfi

Cytoplasmic filaments (2):
bv2_036110_cjmz, bv4_089090_dxgc

MapMan bin: Protein translocation > nucleus > nuclear pore complex (NPC)
Identifier: 23.5.1
Parent bin: Protein translocation > nucleus
Child terms with annotated genes: Protein translocation > nucleus > nuclear pore complex (NPC) > outer ring (11); Protein translocation > nucleus > nuclear pore complex (NPC) > inner ring (4); Protein translocation > nucleus > nuclear pore complex (NPC) > linker subcomplex (2); Protein translocation > nucleus > nuclear pore complex (NPC) > transmembrane ring (2); Protein translocation > nucleus > nuclear pore complex (NPC) > nuclear basket (3); Protein translocation > nucleus > nuclear pore complex (NPC) > central subcomplex (6); Protein translocation > nucleus > nuclear pore complex (NPC) > cytoplasmic filaments (2)
